Organism: Mus musculus (translated from human by orthology)
Evidence: text mining, prediction, high-throughput screens or automatic expansion of pathway diagrams; not curated as such by hand

Text-mined or predicted regulation:
- Egf (Pro-epidermal growth factor) acts on [this gene product] [BEL-Large-Corpus; PMID 17081983]
- Dbp (D site-binding protein) induces transcription of [this gene product] [ExTRI; PMID 22559085]
- Tbp (TATA-box-binding protein) induces transcription of [this gene product] [ExTRI; PMID 9696845]
- Transcription factors without a cited paper, each regulates transcription of [this gene product]: Cebpa, Gata3 [PAZAR, DoRothEA confidence D]; E2f1 [ENCODE-proximal, PAZAR, DoRothEA confidence D]; Nrf1 [ENCODE-proximal]
- Phosphorylation at Ser379 by Egf [BEL-Large-Corpus; PMID 17081983]

Target: Polh
Identifier: Q9JJN0
Protein name: DNA polymerase eta